Organism: Simiduia agarivorans SA1 = DSM 21679. Proteins placed by automatic annotation (unreviewed entries).

Sub-pathway: L-glutamate 5-semialdehyde from L-glutamate
Step 1 of 2: glutamate 5-kinase (EC 2.7.2.11). Genes: proB (M5M_08720, K4KLJ1)
  L-glutamate + ATP = L-glutamyl 5-phosphate + ADP [RHEA:14877]
Step 2 of 2: glutamate-5-semialdehyde dehydrogenase (EC 1.2.1.41). Genes: proA (M5M_07125, K4KK65)
  L-glutamate 5-semialdehyde + phosphate + NADP(+) = L-glutamyl 5-phosphate + NADPH + H(+) [RHEA:19541]

Sub-pathway: L-proline from L-glutamate 5-semialdehyde
Step 1 of 1: pyrroline-5-carboxylate reductase (EC 1.5.1.2). Genes: proC (M5M_11305, K4KMW6)
  L-proline + NAD(+) = (S)-1-pyrroline-5-carboxylate + NADH + 2 H(+) [RHEA:14105]
  L-proline + NADP(+) = (S)-1-pyrroline-5-carboxylate + NADPH + 2 H(+) [RHEA:14109]

Pathway: L-proline biosynthesis (amino-acid biosynthesis) in Simiduia agarivorans SA1 = DSM 21679.
